A KEGG organism pathway
Organism: Streptomyces solicamelliae (Prokaryotes > Bacteria > Actinomycetota > Streptomyces)
Genes are placed on KEGG's reference pathway by orthology. The organism may not use every step.

Genes
  ABZO31_09380: N-acetylmuramoyl-L-alanine amidase [K01448; EC 3.5.1.28]
  ABZO31_16790: peptidylprolyl isomerase [K03767; EC 5.2.1.8]

The pathway described above: Cationic antimicrobial peptide (CAMP) resistance - Streptomyces solicamelliae
KEGG pathway ssoc01503
Class: Human Diseases > Drug resistance: antimicrobial
